AMP biosynthesis via salvage pathway in Legionella oakridgensis ATCC 33761 = DSM 21215

Class: Purine metabolism. Proteins placed by automatic annotation (unreviewed entries).

Sub-pathway: AMP from ADP
Step 1 of 1: adenylate kinase (EC 2.7.4.3). Genes: adk (Loa_01807, W0BFZ6)
  AMP + ATP = 2 ADP [RHEA:12973]
